A KEGG organism pathway
Organism: Desulfomarina profundi (Prokaryotes > Bacteria > Thermodesulfobacteriota > Desulfomarina)
Genes are placed on KEGG's reference pathway by orthology. The organism may not use every step.

[Reaction sequence 1]
1) Acetyl-CoA <=> Acetyl phosphate. Acetyl-CoA + Orthophosphate <=> CoA + Acetyl phosphate (R00230, EC 2.3.1.8). Catalysed by phosphate acetyltransferase: pta (DGMP_36410).
2) Acetyl phosphate <=> Acetate. ATP + Acetate <=> ADP + Acetyl phosphate (R00315, EC 2.7.2.1). Catalysed by acetate kinase: ackA (DGMP_17970).

[Further reactions]
- Sulfoacetaldehyde => Acetyl phosphate + Sulfite. Sulfoacetaldehyde + Orthophosphate <=> Acetyl phosphate + Sulfite (R05651, EC 2.3.3.15). Catalysed by sulfoacetaldehyde acetyltransferase: xsc (DGMP_28340).
- Taurine => 5-L-Glutamyl-taurine. (5-L-Glutamyl)-peptide + Taurine <=> Peptide + 5-L-Glutamyl-taurine (R01687, EC 2.3.2.2). Catalysed by gamma-glutamyltranspeptidase / glutathione hydrolase: ggt (DGMP_08690).
- Taurine + Pyruvate <=> Sulfoacetaldehyde + L-Alanine (R05652, EC 2.6.1.77). Catalysed by taurine-pyruvate aminotransferase: yhxA (DGMP_28330).
- L-Alanine <=> Pyruvate. L-Alanine + NAD+ + H2O <=> Pyruvate + Ammonia + NADH + H+ (R00396, EC 1.4.1.1). Catalysed by alanine dehydrogenase: ald_1 (DGMP_26820), ald_2 (DGMP_28320).

[Compounds on the reference map, across all species]
Pyruvate; Acetyl-CoA; L-Glutamate; 2-Oxoglutarate; Acetate; L-Alanine; Acetaldehyde; Sulfite; L-Cysteine; Acetyl phosphate; Taurine; L-Cysteate; Hypotaurine; Sulfoacetaldehyde; 3-Sulfino-L-alanine; Cysteamine; Taurocyamine; N-Phosphotaurocyamine; Taurocholate; 2-Hydroxyethanesulfonate; 5-L-Glutamyl-taurine; Aminoacetaldehyde; Sulfoacetate; Sulfoacetyl-CoA

The pathway described above: Taurine and hypotaurine metabolism - Desulfomarina profundi
KEGG pathway dbk00430
Class: Metabolism > Metabolism of other amino acids

[Modules complete in this genome]
- Phosphate acetyltransferase-acetate kinase pathway, acetyl-CoA => acetate (M00579)

[Related pathways]
- Cysteine and methionine metabolism; Cyanoamino acid metabolism; Glutathione metabolism; Pyruvate metabolism; Sulfur metabolism
